Organism: Nocardia gamkensis. Proteins placed by automatic annotation (unreviewed entries).

Member: tRNA-guanosine(34) preQ1 transglycosylase (EC 2.4.2.29). Genes: tgt (HGB38_25700, A0A7X6L813)
  7-aminomethyl-7-carbaguanine + guanosine(34) in tRNA = 7-aminomethyl-7-carbaguanosine(34) in tRNA + guanine [RHEA:24104]

Pathway: tRNA-queuosine biosynthesis (trna modification) in Nocardia gamkensis.
